Pathway: Carbon fixation in photosynthetic organisms - Devosia sp. H5989
KEGG pathway deq00710
Organism: Devosia sp. H5989 (Prokaryotes > Bacteria > Alphaproteobacteria > Devosia)
Genes are placed on KEGG's reference pathway by orthology. The organism may not use every step.
Class: Metabolism > Energy metabolism

## Reductive pentose phosphate cycle (Calvin cycle) (module M00165, complete in this genome)
1) CO2 + D-Ribulose 1,5-bisphosphate => 3-Phospho-D-glycerate. D-Ribulose 1,5-bisphosphate + CO2 + H2O <=> 2 3-Phospho-D-glycerate (R00024, EC 4.1.1.39). Catalysed by ribulose-bisphosphate carboxylase large chain: rbcL (XM25_03245); ribulose-bisphosphate carboxylase small chain: XM25_03250.
2) 3-Phospho-D-glycerate => 3-Phospho-D-glyceroyl phosphate. ATP + 3-Phospho-D-glycerate <=> ADP + 3-Phospho-D-glyceroyl phosphate (R01512, EC 2.7.2.3). Catalysed by phosphoglycerate kinase: pgk (XM25_14335), pgk (XM25_03235).
3) 3-Phospho-D-glyceroyl phosphate => D-Glyceraldehyde 3-phosphate. D-Glyceraldehyde 3-phosphate + Orthophosphate + NAD+ <=> 3-Phospho-D-glyceroyl phosphate + NADH + H+ (R01061, EC 1.2.1.12). Catalysed by glyceraldehyde 3-phosphate dehydrogenase (phosphorylating): gapA (XM25_14325).
4) D-Glyceraldehyde 3-phosphate <=> Glycerone phosphate (R01015, EC 5.3.1.1). Catalysed by triosephosphate isomerase (TIM): XM25_06100.
5) D-Glyceraldehyde 3-phosphate + Glycerone phosphate => D-Fructose 1,6-bisphosphate. D-Fructose 1,6-bisphosphate <=> Glycerone phosphate + D-Glyceraldehyde 3-phosphate (R01068, EC 4.1.2.13). Catalysed by fructose-bisphosphate aldolase, class I: XM25_14340; fructose-bisphosphate aldolase, class II: XM25_03240; fructose-bisphosphate aldolase, class I: XM25_08595.
6) D-Fructose 1,6-bisphosphate => D-Fructose 6-phosphate. D-Fructose 1,6-bisphosphate + H2O <=> D-Fructose 6-phosphate + Orthophosphate (R00762, EC 3.1.3.11). Catalysed by fructose-1,6-bisphosphatase I: XM25_03225; fructose-1,6-bisphosphatase II / sedoheptulose-1,7-bisphosphatase: glpX (XM25_05765).
7) D-Fructose 6-phosphate + D-Glyceraldehyde 3-phosphate <=> D-Erythrose 4-phosphate + D-Xylulose 5-phosphate (R01067, EC 2.2.1.1). Catalysed by transketolase: XM25_14320.
8) D-Erythrose 4-phosphate + Glycerone phosphate => Sedoheptulose 1,7-bisphosphate. Sedoheptulose 1,7-bisphosphate <=> Glycerone phosphate + D-Erythrose 4-phosphate (R01829, EC 4.1.2.13). Catalysed by fructose-bisphosphate aldolase, class I: XM25_14340; fructose-bisphosphate aldolase, class II: XM25_03240; fructose-bisphosphate aldolase, class I: XM25_08595.
9) From the product of step 7: D-Erythrose 4-phosphate + D-Fructose 6-phosphate => Sedoheptulose 7-phosphate + D-Glyceraldehyde 3-phosphate. Sedoheptulose 7-phosphate + D-Glyceraldehyde 3-phosphate <=> D-Erythrose 4-phosphate + D-Fructose 6-phosphate (R08575, EC 2.2.1.2). Catalysed by transaldolase: XM25_00460.
10) From the product of step 8: Sedoheptulose 1,7-bisphosphate => Sedoheptulose 7-phosphate. Sedoheptulose 1,7-bisphosphate + H2O <=> Sedoheptulose 7-phosphate + Orthophosphate (R01845, EC 3.1.3.11, 3.1.3.37). Catalysed by fructose-1,6-bisphosphatase II / sedoheptulose-1,7-bisphosphatase: glpX.
11) Sedoheptulose 7-phosphate + D-Glyceraldehyde 3-phosphate <=> D-Ribose 5-phosphate + D-Xylulose 5-phosphate (R01641, EC 2.2.1.1). Catalysed by transketolase: XM25_14320.
12) D-Ribose 5-phosphate <=> D-Ribulose 5-phosphate (R01056, EC 5.3.1.6). Catalysed by ribose 5-phosphate isomerase A: XM25_03030.
13) From the product of step 11: D-Xylulose 5-phosphate => D-Ribulose 5-phosphate. D-Ribulose 5-phosphate <=> D-Xylulose 5-phosphate (R01529, EC 5.1.3.1). Catalysed by ribulose-phosphate 3-epimerase: XM25_10060, XM25_03260.
14) D-Ribulose 5-phosphate => D-Ribulose 1,5-bisphosphate. ATP + D-Ribulose 5-phosphate <=> ADP + D-Ribulose 1,5-bisphosphate (R01523, EC 2.7.1.19). Catalysed by phosphoribulokinase: XM25_03230.

## Further reactions
  Oxaloacetate => (S)-Malate. (S)-Malate + NAD+ <=> Oxaloacetate + NADH + H+ (R00342, EC 1.1.1.37). Catalysed by malate dehydrogenase: XM25_17310.
  Oxaloacetate => Phosphoenolpyruvate. ATP + Oxaloacetate <=> ADP + Phosphoenolpyruvate + CO2 (R00341, EC 4.1.1.49). Catalysed by phosphoenolpyruvate carboxykinase (ATP): XM25_20155.
  (S)-Malate <=> Pyruvate + CO2. (S)-Malate + NADP+ <=> Pyruvate + CO2 + NADPH + H+ (R00216, EC 1.1.1.40). Catalysed by malate dehydrogenase (oxaloacetate-decarboxylating)(NADP+): XM25_09050.

## Compounds on the reference map, across all species
H2O; CO2; Pyruvate; Oxaloacetate; L-Alanine; L-Aspartate; Phosphoenolpyruvate; D-Fructose 6-phosphate; Glycerone phosphate; D-Ribose 5-phosphate; D-Glyceraldehyde 3-phosphate; (S)-Malate; 3-Phospho-D-glycerate; D-Ribulose 5-phosphate; D-Xylulose 5-phosphate; 3-Phospho-D-glyceroyl phosphate; D-Erythrose 4-phosphate; D-Fructose 1,6-bisphosphate; Sedoheptulose 1,7-bisphosphate; D-Ribulose 1,5-bisphosphate; Sedoheptulose 7-phosphate

## Modules complete in this genome
  Reductive pentose phosphate cycle (Calvin cycle) (M00165)

## Related pathways
  Glycolysis / Gluconeogenesis; Phenylalanine, tyrosine and tryptophan biosynthesis; Glyoxylate and dicarboxylate metabolism; Other carbon fixation pathways
